# Cornified envelope formation - Haemaphysalis longicornis (longhorned tick)
KEGG pathway hlg04382
Organism: Haemaphysalis longicornis (longhorned tick) (Eukaryotes > Animals > other Arthropods > Chelicerates)
Genes are placed on KEGG's reference pathway by orthology. The organism may not use every step.
Only part of this genome's gene assignments is listed here.
Class: Organismal Systems > Development and regeneration

[Genes]
* Tws (144155943): serine/threonine-protein phosphatase 2A regulatory subunit B [K04354]
* 144154039: serine/threonine-protein phosphatase 2A catalytic subunit [K04382; EC 3.1.3.16]
* 144142858: serine/threonine-protein phosphatase 2A regulatory subunit B' [K11584]
